A KEGG organism pathway
Organism: Lacunisphaera limnophila (Prokaryotes > Bacteria > Verrucomicrobiota > Lacunisphaera)
The steps and any description are KEGG's general ones. This genome's genes are matched to them by orthology.

Interactions and regulation (reference wiring, genes placed by orthology)
- Key: -> activation, -| inhibition, => induced expression, =| repressed expression, --- binding, -+- dissociation, ..> indirect effect, -/- lost interaction, ... state change.
- yvqK -> Cob(II)alamin (binding/association)
- Cobamide coenzyme -> scpA_1/mutB
- Cobamide coenzyme --- Verru16b_01934 [MMAA]
- Verru16b_01934 [MMAA] --- scpA_1/mutB

Genes
- yvqK (Verru16b_00148): Cob(I)yrinic acid a,c-diamide adenosyltransferase [K00798; EC 2.5.1.17]
- Verru16b_01934: putative GTPase [K07588; EC 3.6.5.-]
- scpA_1 (Verru16b_01932): Methylmalonyl-CoA mutase [K01847; EC 5.4.99.2]
- mutB (Verru16b_01933): Methylmalonyl-CoA mutase large subunit [K01847; EC 5.4.99.2]
- metH_1 (Verru16b_00160): Methionine synthase [K00548; EC 2.1.1.13]
- yitJ (Verru16b_00629): Bifunctional homocysteine S-methyltransferase/5,10-methylenetetrahydrofolate reductase [K00548; EC 2.1.1.13]

The pathway described above: Cobalamin transport and metabolism - Lacunisphaera limnophila
KEGG pathway obg04980
Class: Organismal Systems > Digestive system
